# RNA polymerase - Mycobacterium heckeshornense
KEGG pathway mhek03020
Organism: Mycobacterium heckeshornense (Prokaryotes > Bacteria > Actinomycetota > Mycobacterium)
Projected from a reference pathway through KEGG orthologs, so not all of it need apply to this organism.
Class: Genetic Information Processing > Transcription

Genes
- rpoB (JMUB5695_03929): DNA-directed RNA polymerase subunit beta [K03043; EC 2.7.7.6]
- rpoC (JMUB5695_03928): DNA-directed RNA polymerase subunit beta' [K03046; EC 2.7.7.6]
- rpoA (JMUB5695_03824): DNA-directed RNA polymerase subunit alpha [K03040; EC 2.7.7.6]
- rpoZ (JMUB5695_02877): DNA-directed RNA polymerase subunit omega [K03060; EC 2.7.7.6]
